MapMan bin: Amino acid metabolism > biosynthesis > aspartate family > aspartate-derived amino acids > methionine > transsulfuration pathway > cystathionine gamma-synthase
Species: Lactuca sativa
Database: MapMan bin assignment (PLAZA 5.0)
Identifier: 4.1.2.2.6.1.1
Parent bin: Amino acid metabolism > biosynthesis > aspartate family > aspartate-derived amino acids > methionine > transsulfuration pathway

Genes assigned to this bin (1):
- Lsat_1_v5_gn_4_169480
